Organism: Fusobacterium gonidiaformans 3-1-5R. Proteins placed by automatic annotation (unreviewed entries).

Member: acyl phosphate:glycerol-3-phosphate acyltransferase (EC 2.3.1.275). Genes: plsY (FSBG_00638, E5BDL5)
  an acyl phosphate + sn-glycerol 3-phosphate = a 1-acyl-sn-glycero-3-phosphate + phosphate [RHEA:34075]
Member: phosphate acyltransferase (EC 2.3.1.274). Genes: plsX (FSBG_00973, E5BG53)
  a fatty acyl-[ACP] + phosphate = an acyl phosphate + holo-[ACP] [RHEA:42292]

Pathway: phospholipid metabolism (lipid metabolism) in Fusobacterium gonidiaformans 3-1-5R.
